One subsystem of EMBL GEMs Deinococcus radiodurans R1, a genome-scale metabolic model of Deinococcus radiodurans R1: 85 reactions and 60 genes.
The model file names no subsystems; reactions are grouped by the subsystem or pathway that their identifiers have in BiGG, VMH, KEGG or MetaCyc, so a group may be only a fragment of its pathway.

reaction | equation | compartment | EC | gene rule | PMID
2hh24dd hydratase | H2O + 2-Hydroxyhepta-2-4-dienedioate → 2,4-Dihydroxyhept-2-enedioate | cytosol | - | NP_285446.1 | -
2,4-dihydroxyhept-2-ene-1,7-dioic acid aldolase | 2,4-Dihydroxyhept-2-enedioate → Pyruvate + Succinic semialdehyde | cytosol | 4.1.2.52 | NP_285614.1 | -
5-dehydro-D-gluconate reductase | 5-Dehydro-D-gluconate + H+ + Nicotinamide adenine dinucleotide phosphate - reduced ⇌ D-Gluconate + Nicotinamide adenine dinucleotide phosphate | cytosol | 1.1.1.69 | NP_285523.1 | -
Gluconokinase | ATP + D-Gluconate → 6-Phospho-D-gluconate + ADP + H+ | cytosol | 2.7.1.12 | NP_295633.1 | -
N-acetylmuramate 6-phosphate hydrolase | N-acetylmuramate 6-phosphate + H2O → N-Acetyl-D-glucosamine 6-phosphate + D-Lactate | cytosol | 4.2.1.126 | NP_285536.1 | -
N-acetylmannosamine 6-phosphate epimerase | N-Acetyl-D-mannosamine 6-phosphate ⇌ N-Acetyl-D-glucosamine 6-phosphate | cytosol | 5.1.3.9 | - | -
Aldehyde dehydrogenase (propanal, NADP) | H2O + Nicotinamide adenine dinucleotide phosphate + Propanal → 2 H+ + Nicotinamide adenine dinucleotide phosphate - reduced + Propionate (n-C3:0) | cytosol | - | NP_285671.1 | -
Acetate-CoA ligase (ADP-forming) | ATP + Coenzyme A + Propionate (n-C3:0) → ADP + Phosphate + Propanoyl-CoA | cytosol | 6.2.1.13 | NP_294183.1 | -
Phosphate acetyltransferase | Phosphate + Propanoyl-CoA → Coenzyme A + Propanoyl phosphate | cytosol | 2.3.1.8 | NP_293799.1 | -
Propionate kinase | ADP + Propanoyl phosphate ⇌ ATP + Propionate (n-C3:0) | cytosol | 2.7.2.15 | NP_296321.1 | -
Allantoate amidohydrolase | Allantoate + 2 H+ + 2 H2O → CO2 + 2 Ammonium + (-)-Ureidoglycolate | cytosol | 3.5.3.9 | NP_294878.1 | -
N-acetyl-D-mannosamine kinase | N-Acetyl-D-mannosamine + ATP → N-Acetyl-D-mannosamine 6-phosphate + ADP + H+ | cytosol | 2.7.1.60 | - | -
L-fucose isomerase | D Arabinose ⇌ D-Ribulose | cytosol | 5.3.1.3 | NP_294763.1 | -
3,5-cyclic-nucleotide phosphodiesterase | H2O + Cyclic diguanosine monophosphate → H+ + 5-Phosphoguanylyl(3->5)guanosine | cytosol | - | NP_285665.1 or NP_294189.1 or NP_294442.1 or NP_294505.1 | -
Cytidine hydrolase | Cytidine + H2O → Cytosine + D-Ribose | cytosol | 3.2.2.8 | NP_294126.1 | -
Ribokinase | ATP + D-Ribose → ADP + H+ + Alpha-D-Ribose 5-phosphate | cytosol | 2.7.1.15 | NP_285378.1 or NP_295248.1 | -
Phosphopentomutase | Alpha-D-Ribose 1-phosphate ⇌ Alpha-D-Ribose 5-phosphate | cytosol | 5.4.2, 5.4.2.2, 5.4.2.7 | NP_285371.1 or NP_295858.1 | -
Deoxyribokinase | ATP + Deoxyribose → 2-Deoxy-D-ribose 5-phosphate + ADP + H+ | cytosol | 2.7.1.15 | NP_295248.1 | -
Deoxyribose-phosphate aldolase | 2-Deoxy-D-ribose 5-phosphate → Acetaldehyde + Glyceraldehyde 3-phosphate | cytosol | 4.1.2.4 | NP_294929.1 | -
Aldehyde dehydrogenase (acetaldehyde, NAD) | Acetaldehyde + H2O + Nicotinamide adenine dinucleotide → Acetate + 2 H+ + Nicotinamide adenine dinucleotide - reduced | cytosol | 1.2.1.5 | NP_285671.1 | -
Aldehyde dehydrogenase (acetaldehyde, NADP) | Acetaldehyde + H2O + Nicotinamide adenine dinucleotide phosphate → Acetate + 2 H+ + Nicotinamide adenine dinucleotide phosphate - reduced | cytosol | 1.2.1.5 | NP_285671.1 | -
Tagatose-bisphosphate aldolase | D-Tagatose 1,6-biphosphate ⇌ Dihydroxyacetone phosphate + Glyceraldehyde 3-phosphate | cytosol | 4.1.2.40 | - | -
Glycerol-3-phosphate dehydrogenase (NADP) | Glycerol 3-phosphate + Nicotinamide adenine dinucleotide phosphate ⇌ Dihydroxyacetone phosphate + H+ + Nicotinamide adenine dinucleotide phosphate - reduced | cytosol | 1.1.1.94 | NP_296340.1 | -
Phosphopentomutase 2 (deoxyribose) | 2-Deoxy-D-ribose 1-phosphate ⇌ 2-Deoxy-D-ribose 5-phosphate | cytosol | 5.4.2.7 | NP_295858.1 | -
Beta-fructofuranosidase | H2O + Sucrose 6-phosphate → D-Fructose + D-Glucose 6-phosphate | cytosol | 3.2.1.26 | NP_285344.1 | -
Hexokinase (D-fructose:ATP) | ATP + D-Fructose → ADP + D-Fructose 6-phosphate + H+ | cytosol | 2.7.1.4 | NP_294451.1 or NP_296273.1 | -
Mannose-6-phosphate isomerase | D-Mannose 6-phosphate ⇌ D-Fructose 6-phosphate | cytosol | 5.3.1.8 | NP_285356.1 or NP_285372.1 or NP_294433.1 | -
Phosphoglucomutase | D-Glucose 1-phosphate ⇌ D-Glucose 6-phosphate | cytosol | 5.4.2.5 | NP_285371.1 or NP_294026.1 or NP_294551.1 or NP_295794.1 | -
Alpha,alpha-trehalose-phosphate synthase (UDP-forming) | D-Glucose 6-phosphate + UDPglucose → H+ + Alpha,alpha'-Trehalose 6-phosphate + UDP | cytosol | 2.4.1.15 | - | -
Trehalose-6-phosphate hydrolase | H2O + Alpha,alpha'-Trehalose 6-phosphate → D-Glucose 6-phosphate + D-Glucose | cytosol | 3.2.1.93 | NP_295098.1 | -
Trehalose-phosphatase | H2O + Alpha,alpha'-Trehalose 6-phosphate → Phosphate + Trehalose | cytosol | 3.1.3.12 | NP_296321.1 | -
Maltose trehalose isomerase | Trehalose ⇌ Maltose | cytosol | 5.4.99.16 | NP_295759.1 | -
Amylomaltase (maltotriose) | Maltose + Maltotriose → D-Glucose + Maltotetraose | cytosol | 2.4.1.25 | NP_295360.1 | -
Amylomaltase (maltotetraose) | Maltose + Maltotetraose → D-Glucose + Maltopentaose | cytosol | 2.4.1.25 | NP_295360.1 | -
Amylomaltase (maltopentaose) | Maltose + Maltopentaose → D-Glucose + Maltohexaose | cytosol | 2.4.1.25 | NP_295360.1 | -
Amylomaltase (maltohexaose) | Maltose + Maltohexaose → D-Glucose + Maltoheptaose | cytosol | 2.4.1.25 | NP_295360.1 | -
Maltodextrin glucosidase (maltoheptaose) | H2O + Maltoheptaose → D-Glucose + Maltohexaose | cytosol | 3.2.1.20 | NP_294446.1 or NP_295098.1 | -
Maltodextrin glucosidase (maltohexaose) | H2O + Maltohexaose → D-Glucose + Maltopentaose | cytosol | 3.2.1.20 | NP_294446.1 or NP_295098.1 | -
Maltodextrin glucosidase (maltopentaose) | H2O + Maltopentaose → D-Glucose + Maltotetraose | cytosol | 3.2.1.74 | NP_294446.1 or NP_295098.1 | -
Maltodextrin glucosidase (maltotetraose) | H2O + Maltotetraose → D-Glucose + Maltotriose | cytosol | - | NP_294446.1 or NP_295098.1 | -
Maltodextrin glucosidase (maltotriose) | H2O + Maltotriose → D-Glucose + Maltose | cytosol | 3.2.1.20 | NP_294446.1 or NP_295098.1 | -
Maltooligosyltrehalose synthase (maltotetraose) | Maltotetraose → Maltosyltrehalose | cytosol | - | NP_294186.1 | -
Maltooligosyltrehalose trehalohydrolase (maltosyltrehalose) | H2O + Maltosyltrehalose → Maltose + Trehalose | cytosol | - | NP_294187.1 | -
Maltooligosyltrehalose synthase (maltopentaose) | Maltopentaose → Maltotriosyltrehalose | cytosol | - | NP_294186.1 | -
Maltooligosyltrehalose trehalohydrolase (maltotriosyltrehalose) | H2O + Maltotriosyltrehalose → Maltotriose + Trehalose | cytosol | - | NP_294187.1 | -
Maltooligosyltrehalose synthase (maltohexaose) | Maltohexaose → Maltotetraosyltrehalose | cytosol | - | NP_294186.1 | -
Maltooligosyltrehalose trehalohydrolase (maltotetraosyltrehalose) | H2O + Maltotetraosyltrehalose → Maltotetraose + Trehalose | cytosol | - | NP_294187.1 | -
Maltooligosyltrehalose synthase (maltoheptaose) | Maltoheptaose → Maltopentaosyltrehalose | cytosol | - | NP_294186.1 | -
Maltooligosyltrehalose trehalohydrolase (maltopentaosyltrehalose) | H2O + Maltopentaosyltrehalose → Maltopentaose + Trehalose | cytosol | - | NP_294187.1 | -
Formyl-CoA Transferase | Formyl-CoA + Oxalate ⇌ Formate + Oxalyl-CoA | cytosol | 2.8.3.16 | NP_296357.1 | -
Fructose-1-phosphate kinase | ATP + D-Fructose 1-phosphate → ADP + D-Fructose 1,6-bisphosphate + H+ | cytosol | 2.7.1.56 | NP_051610.1 | -
A-galactosidase (melibiose) | H2O + Melibiose → D-Galactose + D-Glucose | cytosol | 3.2.1.22 | NP_294446.1 | -
Galactokinase | ATP + D-Galactose ⇌ ADP + Alpha-D-Galactose 1-phosphate + H+ | cytosol | 2.7.1.6 | - | -
Galactitol-1-phosphate dehydrogenase | Galactitol 1-phosphate + Nicotinamide adenine dinucleotide ⇌ H+ + Nicotinamide adenine dinucleotide - reduced + D-Tagatose 6-phosphate | cytosol | 1.1.1.251, 1.1.1. | - | -
Phosphofructokinase | ATP + D-Tagatose 6-phosphate → ADP + H+ + D-Tagatose 1,6-biphosphate | cytosol | 2.7.1.56 | NP_294358.1 | -
Glycerol kinase | ATP + Glycerol → ADP + Glycerol 3-phosphate + H+ | cytosol | 2.7.1.30 | NP_295651.1 | -
Hydroxypyruvate isomerase | Hydroxypyruvate ⇌ 2-Hydroxy-3-oxopropanoate | cytosol | 5.3.1.22 | - | -
Tartronate semialdehyde reductase | 2-Hydroxy-3-oxopropanoate + H+ + Nicotinamide adenine dinucleotide - reduced ⇌ (R)-Glycerate + Nicotinamide adenine dinucleotide | cytosol | 1.1.1.60 | NP_294222.1 | -
Hydroxypyruvate reductase (NADH) | H+ + Hydroxypyruvate + Nicotinamide adenine dinucleotide - reduced → (R)-Glycerate + Nicotinamide adenine dinucleotide | cytosol | 1.1.1.81 | NP_295424.1 | -
Hydroxypyruvate reductase (NADPH) | H+ + Hydroxypyruvate + Nicotinamide adenine dinucleotide phosphate - reduced → (R)-Glycerate + Nicotinamide adenine dinucleotide phosphate | cytosol | 1.1.1.81 | NP_295424.1 | -
L-idonate 5-dehydrogenase | 5-Dehydro-D-gluconate + H+ + Nicotinamide adenine dinucleotide - reduced ⇌ L-Idonate + Nicotinamide adenine dinucleotide | cytosol | 1.1.1.366 | - | -
Ketoinositol reductase | Myo-Inositol + Nicotinamide adenine dinucleotide phosphate ⇌ H+ + Nicotinamide adenine dinucleotide phosphate - reduced + 2-Inosose | cytosol | - | NP_294523.1 | -
Lactaldehyde dehydrogenase | H2O + L-Lactaldehyde + Nicotinamide adenine dinucleotide → 2 H+ + L-Lactate + Nicotinamide adenine dinucleotide - reduced | cytosol | 1.2.1.22 | NP_285671.1 | -
Lacaldehyde reductase (S-propane-1,2-diol forming) | H+ + L-Lactaldehyde + Nicotinamide adenine dinucleotide - reduced ⇌ (S)-Propane-1,2-diol + Nicotinamide adenine dinucleotide | cytosol | 1.1.1.77 | - | -
Malate decarboxylating oxidoreductase (decarboxylating) | D-Malate + Nicotinamide adenine dinucleotide → CO2 + Nicotinamide adenine dinucleotide - reduced + Pyruvate | cytosol | 1.1.1.83 | - | -
2-methylcitrate dehydratase | 2-Methylcitrate → Cis-2-Methylaconitate + H2O | cytosol | 4.2.1.79 | - | -
2-methylisocitrate dehydratase | Cis-2-Methylaconitate + H2O ⇌ Methylisocitrate | cytosol | 4.2.1.99 | NP_295443.1 | -
Methylmalonyl-CoA mutase | Succinyl-CoA → (S)-Methylmalonyl-CoA | cytosol | - | NP_294808.1 | -
Methylmalonyl-CoA decarboxylase | H+ + (S)-Methylmalonyl-CoA → CO2 + Propanoyl-CoA | cytosol | 4.1.1.9 | - | -
Methylmalonyl-CoA epimerase | (R)-Methylmalonyl-CoA ⇌ (S)-Methylmalonyl-CoA | cytosol | 5.1.99.1 | NP_295745.1 | -
Methylmalonyl-CoA mutase | Succinyl-CoA → (R)-Methylmalonyl-CoA | cytosol | 5.4.99.2 | NP_294808.1 or (NP_294913.1 and NP_295755.1) | -
2-oxopent-4-enoate hydratase | H2O + 2-Oxopent-4-enoate → 4-Hydroxy-2-oxopentanoate | cytosol | 4.2.1.80 | NP_285446.1 | -
Phenylacetate-CoA ligase | ATP + Coenzyme A + Phenylacetic acid → AMP + Phenylacetyl-CoA + Diphosphate | cytosol | 6.2.1.30 | NP_285579.1 | -
Ring 1,2-phenylacetyl-CoA epoxidase (NADPH) | H+ + Nicotinamide adenine dinucleotide phosphate - reduced + O2 + Phenylacetyl-CoA → H2O + Nicotinamide adenine dinucleotide phosphate + Ring 1,2-epoxyphenylacetyl-CoA | cytosol | - | - | -
Ring 1,2-epoxyphenylacetyl-CoA isomerase (oxepin-CoA forming) | Ring 1,2-epoxyphenylacetyl-CoA ⇌ 2-oxepin-2(3H)-ylideneacetyl-CoA | cytosol | - | NP_296230.1 | -
Oxepin-CoA hydrolase/ 3-oxo-5,6-dehydrosuberyl-CoA semialdehyde dehydrogenase (NADP+) | 2-oxepin-2(3H)-ylideneacetyl-CoA + 2 H2O + Nicotinamide adenine dinucleotide phosphate → 3-oxo-5,6-dehydrosuberyl-CoA + 2 H+ + Nicotinamide adenine dinucleotide phosphate - reduced | cytosol | - | NP_296102.1 | -
3-oxo-5,6-dehydrosuberyl-CoA thiolase | 3-oxo-5,6-dehydrosuberyl-CoA + Coenzyme A → 2,3-dehydroadipyl-CoA + Acetyl-CoA | cytosol | 2.3.1.223 | NP_285376.1 and NP_296230.1 | -
2,3-dehydroadipyl-CoA hydratase | 2,3-dehydroadipyl-CoA + H2O ⇌ (3S)-3-Hydroxyadipyl-CoA | cytosol | 4.2.1.17 | NP_295210.1 | -
3-hydroxyadipyl-CoA dehydrogenase (NAD+) | (3S)-3-Hydroxyadipyl-CoA + Nicotinamide adenine dinucleotide ⇌ H+ + Nicotinamide adenine dinucleotide - reduced + 3-Oxoadipyl-CoA | cytosol | 1.1.1.35 | - | -
Phosphoglycolate phosphatase | 2-Phosphoglycolate + H2O → Glycolate + Phosphate | cytosol | 3.1.3.18 | NP_294452.1 or NP_295067.1 or NP_296332.1 | -
Phosphomannomutase | D-Mannose 1-phosphate ⇌ D-Mannose 6-phosphate | cytosol | 5.4.2.8 | NP_285371.1 or NP_294433.1 or NP_295794.1 | -
Sucrose hydrolyzing enzyme | H2O + Sucrose → D-Fructose + D-Glucose | cytosol | 3.2.1.48 | NP_285344.1 or NP_295098.1 | -
UDPglucose 4-epimerase | UDPglucose ⇌ UDPgalactose | cytosol | 5.1.3.2 | NP_285545.1 or NP_294432.1 or NP_295924.1 | -
Uridine hydrolase | H2O + Uridine → D-Ribose + Uracil | cytosol | 3.2.2.3 | NP_294126.1 | -
3-methyl-2-oxopentanoate dehydrogenase (ferredoxin) | (S)-3-Methyl-2-oxopentanoate + Coenzyme A + Ferredoxin (oxidized form 4:2) ⇌ CO2 + H+ + 2-Methylbutanoyl-CoA + Ferredoxin (reduced form 4:2) | cytosol | - | - | -

Genes: NP_285446.1, NP_285523.1, NP_294183.1, NP_285536.1, NP_285671.1, NP_294878.1, NP_295360.1, NP_294763.1, NP_285665.1, NP_294189.1, NP_294442.1, NP_294505.1, NP_294126.1, NP_295210.1, NP_285614.1, NP_295248.1, NP_294929.1, NP_285344.1, NP_296357.1, NP_051610.1, NP_296340.1, NP_294446.1, NP_295651.1, NP_295633.1, NP_294451.1, NP_296273.1, NP_295424.1, NP_294523.1, NP_285356.1, NP_285372.1, NP_294433.1, NP_295443.1, NP_295098.1, NP_295745.1, NP_294808.1, NP_294913.1, NP_295755.1, NP_294187.1, NP_294186.1, NP_295759.1, NP_296102.1, NP_285376.1, NP_296230.1, NP_285579.1, NP_294358.1, NP_294452.1, NP_295067.1, NP_296332.1, NP_285371.1, NP_294026.1, NP_294551.1, NP_295794.1, NP_296321.1, NP_295858.1, NP_293799.1, NP_285378.1, NP_294222.1, NP_285545.1, NP_294432.1, NP_295924.1

Subsystem: Alternate Carbon Metabolism